Organism: Pseudoleptotrichia goodfellowii JCM16774, genome GCF_007990505.1 (Fusobacteriota); 1 of 2 orthologous groups of one pathway present.

- AsnA, Asparagine synthetase A (COG2502; EC 6.3.1.1): FVE72_RS07105 (WP_026737798.1, 336 aa)
Not found in this genome: AsnB (COG0367)

Pathway or system: Asparagine biosynthesis.
